# Choline metabolism in cancer - Trichosurus vulpecula (common brushtail)
KEGG pathway tvp05231
Organism: Trichosurus vulpecula (common brushtail) (Eukaryotes > Animals > Mammals > other Metatheria)
Genes are placed on KEGG's reference pathway by orthology. The organism may not use every step.
Class: Human Diseases > Cancer: overview

Interactions and regulation (reference wiring, genes placed by orthology)
EGF group (EGF, PDGFA, PDGFB, PDGFD, PDGFC) activates EGFR/PDGFRA/PDGFRB.
EGFR/PDGFRA/PDGFRB activates GRB2 and PIK3CD group (PIK3CD, PIK3CB, PIK3CA, PIK3R2, PIK3R1, 118848204 [PIK3R1_2_3]).
GRB2 activates SOS2/SOS1.
SOS2/SOS1 activates HRAS group (HRAS, NRAS, 118851647 [HRAS], 118830561 [KRAS], 118833361 [KRAS]).
HRAS group activates RAF1 and RALGDS.
HRAS group indirectly activates PLD1/PLD2 and PLCG1.
RAF1 indirectly activates PLD1/PLD2 and CHKB/CHKA/118854290 [CHK].
RAF1 activates MAP2K1/MAP2K2 by phosphorylation.
MAP2K1/MAP2K2 activates MAPK3/MAPK1 by phosphorylation.
MAPK3/MAPK1 inhibits PCYT1B/PCYT1A by phosphorylation.
MAPK3/MAPK1 induces expression of PLA2G4E group (PLA2G4E, PLA2G4F, PLA2G4D, PLA2G4A, 118829823 [PLA2G4], 118836273 [PLA2G4], 118838979 [PLA2G4]).
RALGDS activates MAPK8/MAPK9/MAPK10.
RALGDS indirectly activates PLD1/PLD2 and CHKB/CHKA/118854290 [CHK].
MAPK8/MAPK9/MAPK10 inhibits PCYT1B/PCYT1A by phosphorylation.
MAPK8/MAPK9/MAPK10 induces expression of PLA2G4E group.
PIK3CD group activates Phosphatidylinositol-3,4,5-trisphosphate.
PIK3CD group indirectly activates CHKB/CHKA/118854290 [CHK] and PLD1/PLD2.
Phosphatidylinositol-3,4,5-trisphosphate activates PDPK1/118858781 [PDPK1].
PDPK1/118858781 [PDPK1] activates AKT2/AKT1/AKT3.
AKT2/AKT1/AKT3 inhibits TSC1/TSC2 by phosphorylation.
RHEB activates MTOR.
MTOR activates RPS6KB1/RPS6KB2/118833525 [RPS6KB] by phosphorylation.
MTOR inhibits EIF4EBP1/118836900 [EIF4EBP1] by phosphorylation.
SP1 indirectly activates SLC5A7 group (SLC5A7, SLC44A5, SLC44A2, SLC44A4, SLC44A3, SLC22A2, SLC22A3, SLC22A5, SLC22A4, 118856365 [SLC22A1]).
HIF1A indirectly activates CHKB/CHKA/118854290 [CHK].
Phosphatidate activates RAF1, MTOR, PIP5K1B/PIP5K1C/118857504 [PIP5K] and RAC1 group (RAC1, RAC2, RAC3, 118857595 [RAC1]).
RAC1 group indirectly activates WASF1 group (WASF1, WASF2, WASF3, 118832803 [WASF3]).
JUN/FOS indirectly activates CHKB/CHKA/118854290 [CHK].
SP1 indirectly activates PLD1/PLD2.
SP1 indirectly activates PCYT1B/PCYT1A.
Diacylglycerol activates PRKCA/PRKCB/PRKCG.

Genes
PIP5K1B (118831766): 1-phosphatidylinositol-4-phosphate 5-kinase [K00889; EC 2.7.1.68]
PIP5K1C (118845834): 1-phosphatidylinositol-4-phosphate 5-kinase [K00889; EC 2.7.1.68]
118857504: 1-phosphatidylinositol-4-phosphate 5-kinase [K00889; EC 2.7.1.68]
DGKE (118846620): diacylglycerol kinase (ATP) [K00901; EC 2.7.1.107]
DGKH (118846627): diacylglycerol kinase (ATP) [K00901; EC 2.7.1.107]
DGKA (118850496): diacylglycerol kinase (ATP) [K00901; EC 2.7.1.107]
DGKI (118851811): diacylglycerol kinase (ATP) [K00901; EC 2.7.1.107]
DGKZ (118853056): diacylglycerol kinase (ATP) [K00901; EC 2.7.1.107]
DGKQ (118854448): diacylglycerol kinase (ATP) [K00901; EC 2.7.1.107]
DGKD (118856825): diacylglycerol kinase (ATP) [K00901; EC 2.7.1.107]
DGKG (118857438): diacylglycerol kinase (ATP) [K00901; EC 2.7.1.107]
PIK3CD (118835812): phosphatidylinositol-4,5-bisphosphate 3-kinase catalytic subunit alpha/beta/delta [K00922; EC 2.7.1.153]
PIK3CB (118838362): phosphatidylinositol-4,5-bisphosphate 3-kinase catalytic subunit alpha/beta/delta [K00922; EC 2.7.1.153]
PIK3CA (118845776): phosphatidylinositol-4,5-bisphosphate 3-kinase catalytic subunit alpha/beta/delta [K00922; EC 2.7.1.153]
PCYT1B (118835538): choline-phosphate cytidylyltransferase [K00968; EC 2.7.7.15]
PCYT1A (118836112): choline-phosphate cytidylyltransferase [K00968; EC 2.7.7.15]
CHPT1 (118849796): diacylglycerol cholinephosphotransferase [K00994; EC 2.7.8.2]
PLPP3 (118846065): phospholipid phosphatase [K01080; EC 3.1.3.4, 3.1.3.113, 3.1.3.114, 3.1.3.115]
PLPP1 (118851412): phospholipid phosphatase [K01080; EC 3.1.3.4, 3.1.3.113, 3.1.3.114, 3.1.3.115]
PLPP2 (118852682): phospholipid phosphatase [K01080; EC 3.1.3.4, 3.1.3.113, 3.1.3.114, 3.1.3.115]
PLD1 (118846580): phospholipase D1/2 [K01115; EC 3.1.4.4]
PLD2 (118858333): phospholipase D1/2 [K01115; EC 3.1.4.4]
PLCG1 (118840765): phosphatidylinositol phospholipase C, gamma-1 [K01116; EC 3.1.4.11]
PIK3R2 (118829571): phosphoinositide-3-kinase regulatory subunit alpha/beta/delta [K02649]
118848204: phosphoinositide-3-kinase regulatory subunit alpha/beta/delta [K02649]
PIK3R1 (118852707): phosphoinositide-3-kinase regulatory subunit alpha/beta/delta [K02649]
PRKCA (118849188): classical protein kinase C alpha type [K02677; EC 2.7.11.13]
118851647: GTPase HRas [K02833]
HRAS (118853447): GTPase HRas [K02833]
SOS2 (118841826): son of sevenless [K03099]
SOS1 (118842597): son of sevenless [K03099]
EGF (118854108): epidermal growth factor [K04357]
PDGFA (118834675): platelet-derived growth factor subunit A [K04359]
EGFR (118831942): epidermal growth factor receptor [K04361; EC 2.7.10.1]
PDGFRA (118852904): platelet-derived growth factor receptor alpha [K04363; EC 2.7.10.1]
GRB2 (118847493): growth factor receptor-bound protein 2 [K04364]
RAF1 (118831413): RAF proto-oncogene serine/threonine-protein kinase [K04366; EC 2.7.11.1]
MAP2K1 (118829086): mitogen-activated protein kinase kinase 1 [K04368; EC 2.7.12.2]
MAP2K2 (118849940): mitogen-activated protein kinase kinase 2 [K04369; EC 2.7.12.2]
MAPK3 (118830980): mitogen-activated protein kinase 1/3 [K04371; EC 2.7.11.24]
MAPK1 (118847476): mitogen-activated protein kinase 1/3 [K04371; EC 2.7.11.24]
FOS (118829992): proto-oncogene protein c-fos [K04379]
RAC1 (118834000): Ras-related C3 botulinum toxin substrate 1 [K04392]
118857595: Ras-related C3 botulinum toxin substrate 1 [K04392]
MAPK8 (118828245): mitogen-activated protein kinase 8/9/10 (c-Jun N-terminal kinase) [K04440; EC 2.7.11.24]
MAPK9 (118844016): mitogen-activated protein kinase 8/9/10 (c-Jun N-terminal kinase) [K04440; EC 2.7.11.24]
MAPK10 (118852741): mitogen-activated protein kinase 8/9/10 (c-Jun N-terminal kinase) [K04440; EC 2.7.11.24]
JUN (118848940): transcription factor AP-1 [K04448]
AKT2 (118838525): RAC serine/threonine-protein kinase [K04456; EC 2.7.11.1]
AKT1 (118843286): RAC serine/threonine-protein kinase [K04456; EC 2.7.11.1]
AKT3 (118846414): RAC serine/threonine-protein kinase [K04456; EC 2.7.11.1]
SP1 (118849909): transcription factor Sp1 [K04684]
118833525: ribosomal protein S6 kinase beta [K04688; EC 2.7.11.1]
RPS6KB1 (118847969): ribosomal protein S6 kinase beta [K04688; EC 2.7.11.1]
RPS6KB2 (118855264): ribosomal protein S6 kinase beta [K04688; EC 2.7.11.1]
PDGFRB (118843247): platelet-derived growth factor receptor beta [K05089; EC 2.7.10.1]
PDGFD (118835534): platelet derived growth factor C/D [K05450]
PDGFC (118852568): platelet derived growth factor C/D [K05450]
WASF2 (118837924): WAS protein family, member 2 [K05748]
WASF1 (118855923): WAS protein family, member 1 [K05753]
118832803: WAS protein family, member 3 [K06083]
WASF3 (118837529): WAS protein family, member 3 [K06083]
PDPK1 (118830969): 3-phosphoinositide dependent protein kinase-1 [K06276; EC 2.7.11.1]
118858781: 3-phosphoinositide dependent protein kinase-1 [K06276; EC 2.7.11.1]
MTOR (118835837): serine/threonine-protein kinase mTOR [K07203; EC 2.7.11.1]
118836900: eukaryotic translation initiation factor 4E binding protein 1 [K07205]
EIF4EBP1 (118845007): eukaryotic translation initiation factor 4E binding protein 1 [K07205]
TSC1 (118842288): tuberous sclerosis 1 [K07206]
TSC2 (118830862): (RefSeq) tuberin isoform X1 [K07207]
RHEB (118852305): Ras homolog enriched in brain [K07208]
118830561: GTPase HRas-like [K07827]
118833361: ras-like protein [K07827]
NRAS (118856865): GTPase NRas [K07828]
RAC2 (118850340): Ras-related C3 botulinum toxin substrate 2 [K07860]
RAC3 (118846319): Ras-related C3 botulinum toxin substrate 3 [K07861]
118856365: MFS transporter, OCT family, solute carrier family 22 (organic cation transporter), member 1 [K08198]
SLC22A2 (118855756): MFS transporter, OCT family, solute carrier family 22 (organic cation transporter), member 2 [K08199]
SLC22A3 (118858618): MFS transporter, OCT family, solute carrier family 22 (organic cation transporter), member 3 [K08200]
SLC22A5 (118843487): MFS transporter, OCT family, solute carrier family 22 (organic cation transporter), member 4/5/21 [K08202]
SLC22A4 (118844138): MFS transporter, OCT family, solute carrier family 22 (organic cation transporter), member 4/5/21 [K08202]
HIF1A (118828341): hypoxia-inducible factor 1 alpha [K08268]
RALGDS (118843760): ral guanine nucleotide dissociation stimulator [K08732]
CHKB (118850614): choline/ethanolamine kinase [K14156; EC 2.7.1.32, 2.7.1.82]
CHKA (118853344): choline/ethanolamine kinase [K14156; EC 2.7.1.32, 2.7.1.82]
118854290: choline/ethanolamine kinase [K14156; EC 2.7.1.32, 2.7.1.82]
SLC5A7 (118848695): solute carrier family 5 (high affinity choline transporter), member 7 [K14387]
SLC44A3 (118856897): solute carrier family 44 (choline transporter-like protein), member 3 [K15282]
SLC44A5 (118846018): solute carrier family 44 (choline transporter-like protein), member 2/4/5 [K15377]
SLC44A2 (118856060): solute carrier family 44 (choline transporter-like protein), member 2/4/5 [K15377]
SLC44A4 (118856882): solute carrier family 44 (choline transporter-like protein), member 2/4/5 [K15377]
PLA2G4E (118829281): cytosolic phospholipase A2 [K16342; EC 3.1.1.4]
PLA2G4F (118829366): cytosolic phospholipase A2 [K16342; EC 3.1.1.4]
118829823: cytosolic phospholipase A2 [K16342; EC 3.1.1.4]
PLA2G4D (118829825): cytosolic phospholipase A2 [K16342; EC 3.1.1.4]
118836273: cytosolic phospholipase A2 [K16342; EC 3.1.1.4]
118838979: cytosolic phospholipase A2 [K16342; EC 3.1.1.4]
PLA2G4A (118845388): cytosolic phospholipase A2 [K16342; EC 3.1.1.4]
PDGFB (118849738): platelet-derived growth factor subunit B [K17386]
GPCPD1 (118842922): glycerophosphocholine phosphodiesterase GPCPD1 [K18695; EC 3.1.4.2]
PRKCB (118831716): classical protein kinase C beta type [K19662; EC 2.7.11.13]
PRKCG (118839200): classical protein kinase C gamma type [K19663; EC 2.7.11.13]
